A KEGG organism pathway
Organism: Leptonychotes weddellii (Weddell seal) (Eukaryotes > Animals > Mammals > Carnivora)
Derived from the reference map by orthology, which does not show that the pathway is active here.

Reaction sequence 1:
Step 1: L-Tyrosine => 3-(4-Hydroxyphenyl)pyruvate. L-Tyrosine + 2-Oxoglutarate <=> 3-(4-Hydroxyphenyl)pyruvate + L-Glutamate (R00734, EC 2.6.1.1, 2.6.1.5). Catalysed by tyrosine aminotransferase: TAT (102725630); aspartate aminotransferase, cytoplasmic: GOT1L1 (102730161), GOT1 (102739286); aspartate aminotransferase, mitochondrial: GOT2 (102749648). Alternatively: L-Tyrosine + H2O + Oxygen <=> 3-(4-Hydroxyphenyl)pyruvate + Ammonia + Hydrogen peroxide (R00729, EC 1.4.3.2). Catalysed by L-amino-acid oxidase: 102726268, 102739706.
Step 2: 3-(4-Hydroxyphenyl)pyruvate => Homogentisate. 3-(4-Hydroxyphenyl)pyruvate + Oxygen <=> Homogentisate + CO2 (R02521, EC 1.13.11.27). Catalysed by 4-hydroxyphenylpyruvate dioxygenase: HPD (102744066).
Step 3: Homogentisate => 4-Maleylacetoacetate. Homogentisate + Oxygen <=> 4-Maleylacetoacetate (R02519, EC 1.13.11.5). Catalysed by homogentisate 1,2-dioxygenase: HGD (102750426).
Step 4: 4-Maleylacetoacetate <=> 4-Fumarylacetoacetate (R03181, EC 5.2.1.2). Catalysed by maleylacetoacetate isomerase: GSTZ1 (102744921).
Step 5: 4-Fumarylacetoacetate => Acetoacetate + Fumarate. Acetoacetate + Fumarate <=> 4-Fumarylacetoacetate + H2O (R01364, EC 3.7.1.2). Catalysed by fumarylacetoacetase: FAH (102727425).

Reaction sequence 2:
Step 1: L-Tyrosine => 3-Iodo-L-tyrosine. Hydroiodic acid + 3-Iodo-L-tyrosine <=> Iodine + L-Tyrosine (R03539, EC 1.11.1.8). Catalysed by thyroid peroxidase: TPO (102736066).
Step 2: 3-Iodo-L-tyrosine => 3,5-Diiodo-L-tyrosine. Hydroiodic acid + 3,5-Diiodo-L-tyrosine <=> 3-Iodo-L-tyrosine + Iodine (R03973, EC 1.11.1.8). Catalysed by thyroid peroxidase: TPO.
Step 3: 3,5-Diiodo-L-tyrosine => Triiodothyronine. 3-Iodo-L-tyrosine + 3,5-Diiodo-L-tyrosine + Hydrogen peroxide <=> Triiodothyronine + Dehydroalanine + 2 H2O (R03953, EC 1.11.1.8). Catalysed by thyroid peroxidase: TPO.
Step 4: From the product of step 2: 3,5-Diiodo-L-tyrosine => Thyroxine. 2 3,5-Diiodo-L-tyrosine + Hydrogen peroxide <=> Thyroxine + Dehydroalanine + 2 H2O (R03208, EC 1.11.1.8). Catalysed by thyroid peroxidase: TPO.

Reaction sequence 3 (genes listed for only part of it):
Step 1: L-Tyrosine => 3,4-Dihydroxy-L-phenylalanine. L-Tyrosine + Oxygen <=> 3,4-Dihydroxy-L-phenylalanine + H2O (R00731, EC 1.14.18.1). Catalysed by tyrosinase: TYR (102742435). Alternatively: Tetrahydrobiopterin + L-Tyrosine + Oxygen <=> 3,4-Dihydroxy-L-phenylalanine + Dihydrobiopterin + H2O (R01815, EC 1.14.16.2). Catalysed by tyrosine 3-monooxygenase: TH (102748225).
Step 2: 3,4-Dihydroxy-L-phenylalanine => Dopamine. 3,4-Dihydroxy-L-phenylalanine <=> Dopamine + CO2 (R02080, EC 4.1.1.28). Catalysed by aromatic-L-amino-acid/L-tryptophan decarboxylase: DDC (102742887).
Step 3: Dopamine => L-Noradrenaline. Reaction R02535. No gene is listed for this step.
Step 4: L-Noradrenaline => L-Adrenaline. S-Adenosyl-L-methionine + L-Noradrenaline <=> S-Adenosyl-L-homocysteine + L-Adrenaline (R02533, EC 2.1.1.28). Catalysed by phenylethanolamine N-methyltransferase: PNMT (102734219).

Further reactions:
  3,4-Dihydroxyphenylacetaldehyde => 3,4-Dihydroxyphenylacetate. 3,4-Dihydroxyphenylacetaldehyde + NAD+ + H2O <=> 3,4-Dihydroxyphenylacetate + NADH + H+ (R03300, EC 1.2.1.5). Catalysed by aldehyde dehydrogenase (NAD(P)+): ALDH3B1 (102735589), ALDH3A1 (102746112).
  3,4-Dihydroxyphenylacetate => Homovanillate. S-Adenosyl-L-methionine + 3,4-Dihydroxyphenylacetate <=> S-Adenosyl-L-homocysteine + Homovanillate (R03304, EC 2.1.1.6). Catalysed by catechol O-methyltransferase: COMT (102729904), 102731602.
  3,4-Dihydroxyphenylacetaldehyde => 3,4-Dihydroxyphenylacetate. 3,4-Dihydroxyphenylacetaldehyde + NADP+ + H2O <=> 3,4-Dihydroxyphenylacetate + NADPH + H+ (R03302, EC 1.2.1.5). Catalysed by aldehyde dehydrogenase (NAD(P)+): ALDH3B1, ALDH3A1.
  L-Dopachrome <=> 5,6-Dihydroxyindole-2-carboxylate (R03673, EC 5.3.3.12). Catalysed by dopachrome tautomerase: DCT (102746247).
  5,6-Dihydroxyindole-2-carboxylate => 5,6-Indolequinone-2-carboxylic acid. 2 5,6-Dihydroxyindole-2-carboxylate + Oxygen <=> 2 5,6-Indolequinone-2-carboxylic acid + 2 H2O (R08965, EC 1.14.18.-). Catalysed by tyrosinase-related protein 1: TYRP1 (102739638).
  5,6-Dihydroxyindole => Indole-5,6-quinone. 2 5,6-Dihydroxyindole + Oxygen <=> 2 Indole-5,6-quinone + 2 H2O (R04884, EC 1.14.18.1). Catalysed by tyrosinase: TYR.
  L-Tyrosine => Tyramine. L-Tyrosine <=> Tyramine + CO2 (R00736, EC 4.1.1.28). Catalysed by aromatic-L-amino-acid/L-tryptophan decarboxylase: DDC.
  Tyramine => 4-Hydroxyphenylacetaldehyde. Tyramine + H2O + Oxygen <=> 4-Hydroxyphenylacetaldehyde + Ammonia + Hydrogen peroxide (R02382, EC 1.4.3.21, 1.4.3.4). Catalysed by monoamine oxidase: MAOB (102745259), 102745568; primary-amine oxidase: 102726001, AOC3 (102732661), AOC2 (102747469).
  4-Hydroxyphenylacetaldehyde <=> 4-Hydroxyphenylacetate. 4-Hydroxyphenylacetaldehyde + NAD+ + H2O <=> 4-Hydroxyphenylacetate + NADH + H+ (R02695, EC 1.2.1.5). Catalysed by aldehyde dehydrogenase (NAD(P)+): ALDH3B1, ALDH3A1.
  3-Fumarylpyruvate => Pyruvate + Fumarate. 3-Fumarylpyruvate + H2O <=> Fumarate + Pyruvate (R01085, EC 3.7.1.5). Catalysed by acylpyruvate hydrolase: FAHD1 (102732198).
  Gentisate aldehyde => 2,5-Dihydroxybenzoate. 2,5-Dihydroxybenzoate + Hydrogen peroxide <=> Gentisate aldehyde + Oxygen + H2O (R02657, EC 1.2.3.1). Catalysed by aldehyde oxidase: 102743641, 102743959, 102744773.
  4-Hydroxyphenylacetaldehyde <=> 4-Hydroxyphenylacetate. 4-Hydroxyphenylacetaldehyde + NADP+ + H2O <=> 4-Hydroxyphenylacetate + NADPH + H+ (R02697, EC 1.2.1.5). Catalysed by aldehyde dehydrogenase (NAD(P)+): ALDH3B1, ALDH3A1.
  L-Tyrosine => Dopaquinone. 3,4-Dihydroxy-L-phenylalanine + L-Tyrosine + Oxygen <=> Dopaquinone + 3,4-Dihydroxy-L-phenylalanine + H2O (R02078, EC 1.14.18.1). Catalysed by tyrosinase: TYR.
  3-(4-Hydroxyphenyl)pyruvate <=> 2-Hydroxy-3-(4-hydroxyphenyl)propenoate (R03342, EC 5.3.2.1). Catalysed by phenylpyruvate tautomerase: MIF (102737126).
  Dopamine => 3,4-Dihydroxyphenylacetaldehyde. Dopamine + H2O + Oxygen <=> 3,4-Dihydroxyphenylacetaldehyde + Ammonia + Hydrogen peroxide (R04300, EC 1.4.3.21, 1.4.3.4). Catalysed by monoamine oxidase: MAOB, 102745568; primary-amine oxidase: 102726001, AOC3, AOC2.
  Dopamine => 3-Methoxytyramine. S-Adenosyl-L-methionine + Dopamine <=> S-Adenosyl-L-homocysteine + 3-Methoxytyramine (R04301, EC 2.1.1.6). Catalysed by catechol O-methyltransferase: COMT, 102731602.
  3-Methoxytyramine => 3-Methoxy-4-hydroxyphenylacetaldehyde. 3-Methoxytyramine + H2O + Oxygen <=> 3-Methoxy-4-hydroxyphenylacetaldehyde + Hydrogen peroxide + Ammonia (R04890, EC 1.4.3.4). Catalysed by monoamine oxidase: MAOB, 102745568.
  3-Methoxy-4-hydroxyphenylacetaldehyde => Homovanillate. 3-Methoxy-4-hydroxyphenylacetaldehyde + NAD+ + H2O <=> Homovanillate + NADH + H+ (R04888, EC 1.2.1.5). Catalysed by aldehyde dehydrogenase (NAD(P)+): ALDH3B1, ALDH3A1.
  3-Methoxy-4-hydroxyphenylacetaldehyde => Homovanillate. 3-Methoxy-4-hydroxyphenylacetaldehyde + NADP+ + H2O <=> Homovanillate + NADPH + H+ (R04889, EC 1.2.1.5). Catalysed by aldehyde dehydrogenase (NAD(P)+): ALDH3B1, ALDH3A1.
  L-Noradrenaline => 3,4-Dihydroxymandelaldehyde. L-Noradrenaline + H2O + Oxygen <=> 3,4-Dihydroxymandelaldehyde + Ammonia + Hydrogen peroxide (R02532, EC 1.4.3.4). Catalysed by monoamine oxidase: MAOB, 102745568.
  3,4-Dihydroxymandelaldehyde <=> 3,4-Dihydroxymandelate. 3,4-Dihydroxymandelaldehyde + NAD+ + H2O <=> 3,4-Dihydroxymandelate + NADH + H+ (R04882, EC 1.2.1.5). Catalysed by aldehyde dehydrogenase (NAD(P)+): ALDH3B1, ALDH3A1.
  3,4-Dihydroxymandelate <=> 3-Methoxy-4-hydroxymandelate. S-Adenosyl-L-methionine + 3,4-Dihydroxymandelate <=> S-Adenosyl-L-homocysteine + 3-Methoxy-4-hydroxymandelate (R04887, EC 2.1.1.6). Catalysed by catechol O-methyltransferase: COMT, 102731602.
  3,4-Dihydroxymandelaldehyde <=> 3,4-Dihydroxymandelate. 3,4-Dihydroxymandelaldehyde + NADP+ + H2O <=> 3,4-Dihydroxymandelate + NADPH + H+ (R04883, EC 1.2.1.5). Catalysed by aldehyde dehydrogenase (NAD(P)+): ALDH3B1, ALDH3A1.
  L-Noradrenaline => L-Normetanephrine. S-Adenosyl-L-methionine + L-Noradrenaline <=> S-Adenosyl-L-homocysteine + L-Normetanephrine (R02534, EC 2.1.1.6). Catalysed by catechol O-methyltransferase: COMT, 102731602.
  L-Normetanephrine => 3-Methoxy-4-hydroxyphenylglycolaldehyde. L-Normetanephrine + H2O + Oxygen <=> 3-Methoxy-4-hydroxyphenylglycolaldehyde + Ammonia + Hydrogen peroxide (R04893, EC 1.4.3.4). Catalysed by monoamine oxidase: MAOB, 102745568.
  3-Methoxy-4-hydroxyphenylglycolaldehyde => 3-Methoxy-4-hydroxymandelate. 3-Methoxy-4-hydroxyphenylglycolaldehyde + NAD+ + H2O <=> 3-Methoxy-4-hydroxymandelate + NADH + H+ (R04891, EC 1.2.1.5). Catalysed by aldehyde dehydrogenase (NAD(P)+): ALDH3B1, ALDH3A1.
  3-Methoxy-4-hydroxyphenylglycolaldehyde => 3-Methoxy-4-hydroxymandelate. 3-Methoxy-4-hydroxyphenylglycolaldehyde + NADP+ + H2O <=> 3-Methoxy-4-hydroxymandelate + NADPH + H+ (R04892, EC 1.2.1.5). Catalysed by aldehyde dehydrogenase (NAD(P)+): ALDH3B1, ALDH3A1.
  L-Adrenaline => 3,4-Dihydroxymandelaldehyde. L-Adrenaline + H2O + Oxygen <=> 3,4-Dihydroxymandelaldehyde + Methylamine + Hydrogen peroxide (R02919, EC 1.4.3.4). Catalysed by monoamine oxidase: MAOB, 102745568.
  L-Adrenaline => L-Metanephrine. S-Adenosyl-L-methionine + L-Adrenaline <=> S-Adenosyl-L-homocysteine + L-Metanephrine (R02920, EC 2.1.1.6). Catalysed by catechol O-methyltransferase: COMT, 102731602.
  L-Metanephrine => 3-Methoxy-4-hydroxyphenylglycolaldehyde. L-Metanephrine + H2O + Oxygen <=> 3-Methoxy-4-hydroxyphenylglycolaldehyde + Hydrogen peroxide + Methylamine (R04894, EC 1.4.3.4). Catalysed by monoamine oxidase: MAOB, 102745568.
  3,4-Dihydroxyphenylethyleneglycol <=> 3,4-Dihydroxymandelaldehyde. 3,4-Dihydroxyphenylethyleneglycol + NAD+ <=> 3,4-Dihydroxymandelaldehyde + NADH + H+ (R04880, EC 1.1.1.1). Catalysed by S-(hydroxymethyl)glutathione dehydrogenase / alcohol dehydrogenase: ADH5 (102728452); alcohol dehydrogenase 1/7: 102729066; alcohol dehydrogenase 6: 102729666; alcohol dehydrogenase 4: ADH4 (102728760).
  3,4-Dihydroxyphenylethyleneglycol => 3-Methoxy-4-hydroxyphenylethyleneglycol. S-Adenosyl-L-methionine + 3,4-Dihydroxyphenylethyleneglycol <=> S-Adenosyl-L-homocysteine + 3-Methoxy-4-hydroxyphenylethyleneglycol (R04881, EC 2.1.1.6). Catalysed by catechol O-methyltransferase: COMT, 102731602.

Name of this pathway: Tyrosine metabolism - Leptonychotes weddellii (Weddell seal)
KEGG pathway lww00350
Class: Metabolism > Amino acid metabolism

Modules complete in this genome:
  Thyroid hormone biosynthesis, tyrosine => triiodothyronine/thyroxine (M00043)
  Tyrosine degradation, tyrosine => homogentisate (M00044)
